CRISPR-Cas system in Thermoleophilum album YS-3

Genome GCF_028867705.1 (Actinomycetota); 6 of 46 orthologous groups present.

- Cas3, CRISPR-Cas type I system-associated endonuclease/helicase Cas3 (COG1203): JDY09_RS07055 (WP_274716223.1, 869 aa)
- Cas2, CRISPR/Cas system-associated endoribonuclease Cas2 (COG1343): JDY09_RS07070 (WP_274716226.1, 100 aa)
- Cas4, CRISPR/Cas system-associated exonuclease Cas4, RecB family (COG1468): JDY09_RS07065 (WP_274716225.1, 526 aa), JDY09_RS09420 (WP_274716676.1, 1027 aa)
- Cas1, CRISPR-Cas system-associated integrase Cas1 (COG1518): JDY09_RS07065 (WP_274716225.1, 526 aa)
- Csb1gr7, CRISPR-Cas system type I-G effector complex subunit Csb1, RAMP superfamily Cas7 group (COG5945): JDY09_RS07045 (WP_274716221.1, 401 aa)
- Csb5gr5, CRISPR-Cas system type I-G effector complex subunit Csb5, RAMP superfamily Cas5 group (COG5946): JDY09_RS07050 (WP_274716222.1, 521 aa)
Not found in this genome: Csm5 (COG1332), Cmr4 (COG1336), Csm3 (COG1337), Cas10 (COG1353), Cmr1 (COG1367), Csm2 (COG1421), Csx1 (COG1517), Csm4 (COG1567), Cas6 (COG1583), Cmr6 (COG1604), Cas5 (COG1688), Cmr3 (COG1769), Cas7 (COG1857), Cas3 (COG2254), Cmr5 (COG3337), Csa3 (COG3415), Cas9 (COG3513), Cas7 (COG3649), Csm6 (COG4006), Cas4 (COG4343), Cas6a (COG5551), Cas10d (COG5930), Cas12a (COG5931), Cas3f (COG5932), Cas5f (COG5933), Cas6e (COG5934), Cas6f (COG5935), Cas7f (COG5936), Cas8a4 (COG5937), Cas8b1 (COG5938), Cas8b2 (COG5939), Cas8b3 (COG5940), Cas8c (COG5941), Cas8e (COG5942), Cas8f (COG5943), Cas8g1 (COG5944), Csc1gr5 (COG5947), Csc2gr7 (COG5948), Cse2gr11 (COG5949), Csx10gr5 (COG5950)
